Organism: Hordeum vulgare
Source: MapMan bin assignment (PLAZA 5.0)

Remodeling factor (3):
Horvu_MOREX_2H01G560300, Horvu_MOREX_4H01G055200, Horvu_MOREX_7H01G075400

Methyltransferase (3):
Horvu_MOREX_5H01G628400, Horvu_MOREX_2H01G356400, Horvu_MOREX_7H01G707800

Regulatory cofactor (1):
Horvu_MOREX_1H01G005200

Chromomethylase (2):
Horvu_MOREX_4H01G319500, Horvu_MOREX_6H01G566200

ASI1-AIPP1-EDM2 silencing regulator complex (6):
Horvu_MOREX_2H01G209400, Horvu_MOREX_2H01G451700, Horvu_MOREX_4H01G029700, Horvu_MOREX_5H01G297200, Horvu_MOREX_6H01G593800, Horvu_MOREX_7H01G298400

BRAT1-BRP1 anti-silencing regulator complex (2):
Horvu_MOREX_3H01G361700, Horvu_MOREX_5H01G461100

MapMan bin: Chromatin organisation > DNA methylation > RNA-independent DNA methylation
Identifier: 12.5.2
Parent bin: Chromatin organisation > DNA methylation
Child terms with annotated genes: Chromatin organisation > DNA methylation > RNA-independent DNA methylation > chromatin remodeling factor (DDM1) (3); Chromatin organisation > DNA methylation > RNA-independent DNA methylation > DNA methyltransferase (MET) (3); Chromatin organisation > DNA methylation > RNA-independent DNA methylation > regulatory cofactor (ORTH/VIM) (1); Chromatin organisation > DNA methylation > RNA-independent DNA methylation > DNA chromomethylase (CMT) (2); Chromatin organisation > DNA methylation > RNA-independent DNA methylation > ASI1-AIPP1-EDM2 chromatin silencing regulator complex (6); Chromatin organisation > DNA methylation > RNA-independent DNA methylation > BRAT1-BRP1 anti-silencing regulator complex (2)
